A KEGG organism pathway
Organism: Sphingomonas donggukensis (Prokaryotes > Bacteria > Alphaproteobacteria > Sphingomonas)
Derived from the reference map by orthology, which does not show that the pathway is active here.

Reactions
* Cyclohexane-1-carboxylate => trans-4-Hydroxycyclohexanecarboxylate. Cyclohexane-1-carboxylate + 2 Reduced ferredoxin + Oxygen + 2 H+ <=> trans-4-Hydroxycyclohexanecarboxylate + 2 Oxidized ferredoxin + H2O (R13327, EC 1.14.15.40). Catalysed by 3-phenylpropionate/trans-cinnamate dioxygenase ferredoxin reductase component: M9980_13165; ferredoxin, 2Fe-2S: M9980_01990, M9980_06065.
* 2-Hydroxy-2,4-pentadienoate => 4-Hydroxy-2-oxopentanoate. 2-Hydroxy-2,4-pentadienoate + H2O <=> 4-Hydroxy-2-oxopentanoate (R02601, EC 4.2.1.80). Catalysed by 2-keto-4-pentenoate hydratase: M9980_07695.
* 3-Oxoadipyl-CoA => Succinyl-CoA + Acetyl-CoA. Succinyl-CoA + Acetyl-CoA <=> CoA + 3-Oxoadipyl-CoA (R00829, EC 2.3.1.16). Catalysed by acetyl-CoA acyltransferase: M9980_09570, M9980_13350, M9980_14180.
* 3,4-Dihydroxybenzoate => 4-Carboxy-2-hydroxymuconate semialdehyde. 3,4-Dihydroxybenzoate + Oxygen <=> 4-Carboxy-2-hydroxymuconate semialdehyde (R01632, EC 1.13.11.8). Catalysed by protocatechuate 4,5-dioxygenase, alpha chain: ligA (M9980_11040); protocatechuate 4,5-dioxygenase, beta chain: M9980_11035.
* Parapyruvate => Pyruvate. Parapyruvate <=> 2 Pyruvate (R00008, EC 4.1.3.17). Catalysed by 4-hydroxy-4-methyl-2-oxoglutarate aldolase: M9980_11065.
* 3-Hydroxypimeloyl-CoA => 3-Oxopimeloyl-CoA. 3-Hydroxypimeloyl-CoA + NAD+ <=> 3-Oxopimeloyl-CoA + NADH + H+ (R05305, EC 1.1.1.35). Catalysed by 3-hydroxyacyl-CoA dehydrogenase: M9980_04810.
* 3-Oxopimeloyl-CoA => Glutaryl-CoA. 3-Oxopimeloyl-CoA + CoA <=> Glutaryl-CoA + Acetyl-CoA (R05586, EC 2.3.1.16). Catalysed by acetyl-CoA acyltransferase: M9980_09570, M9980_13350, M9980_14180.
* Glutaryl-CoA => Crotonoyl-CoA. Glutaryl-CoA + Electron-transferring flavoprotein <=> Crotonoyl-CoA + Reduced electron-transferring flavoprotein + CO2 (R02488, EC 1.3.8.6). Catalysed by glutaryl-CoA dehydrogenase: M9980_00310.
* Crotonoyl-CoA => (S)-3-Hydroxybutanoyl-CoA. (S)-3-Hydroxybutanoyl-CoA <=> Crotonoyl-CoA + H2O (R03026, EC 4.2.1.17). Catalysed by enoyl-CoA hydratase: M9980_02360.
* (S)-3-Hydroxybutanoyl-CoA => Acetoacetyl-CoA. (S)-3-Hydroxybutanoyl-CoA + NADP+ <=> Acetoacetyl-CoA + NADPH + H+ (R01976, EC 1.1.1.157). Catalysed by 3-hydroxybutyryl-CoA dehydrogenase: M9980_10305.
* Acetoacetyl-CoA => Acetyl-CoA. 2 Acetyl-CoA <=> CoA + Acetoacetyl-CoA (R00238, EC 2.3.1.16, 2.3.1.9). Catalysed by acetyl-CoA C-acetyltransferase: M9980_09570, M9980_13350, M9980_14180, M9980_01500, M9980_03445.
* 2-Hydroxy-2-hydropyrone-4,6-dicarboxylate => 2-Pyrone-4,6-dicarboxylate. 2-Hydroxy-2-hydropyrone-4,6-dicarboxylate + NAD+ <=> 2-Pyrone-4,6-dicarboxylate + NADH + H+ (R04278, EC 1.1.1.312). Catalysed by 2-hydroxy-4-carboxymuconate semialdehyde hemiacetal dehydrogenase: M9980_11030.
* 2-Pyrone-4,6-dicarboxylate => (1E)-4-Oxobut-1-ene-1,2,4-tricarboxylate. 2-Pyrone-4,6-dicarboxylate + H2O <=> (1E)-4-Oxobut-1-ene-1,2,4-tricarboxylate (R04277, EC 3.1.1.57). Catalysed by 2-pyrone-4,6-dicarboxylate lactonase: M9980_11045.
* (1E)-4-Oxobut-1-ene-1,2,4-tricarboxylate => 4-Carboxy-4-hydroxy-2-oxoadipate. 4-Carboxy-4-hydroxy-2-oxoadipate <=> (1E)-4-Oxobut-1-ene-1,2,4-tricarboxylate + H2O (R04478, EC 4.2.1.83). Catalysed by 4-oxalmesaconate hydratase: M9980_11050.
* 4-Carboxy-4-hydroxy-2-oxoadipate <=> Oxaloacetate + Pyruvate (R00350, EC 4.1.3.17). Catalysed by 4-hydroxy-4-methyl-2-oxoglutarate aldolase: M9980_11065.
* (1E)-4-Oxobut-1-ene-1,2,4-tricarboxylate <=> (1E,3E)-4-Hydroxybuta-1,3-diene-1,2,4-tricarboxylate (R07839, EC 5.3.2.8). Catalysed by 4-oxalomesaconate tautomerase: M9980_11070.
* 2-Hydroxy-2-hydropyrone-4,6-dicarboxylate => 2-Pyrone-4,6-dicarboxylate. 2-Hydroxy-2-hydropyrone-4,6-dicarboxylate + NADP+ <=> 2-Pyrone-4,6-dicarboxylate + NADPH + H+ (R04279, EC 1.1.1.312). Catalysed by 2-hydroxy-4-carboxymuconate semialdehyde hemiacetal dehydrogenase: M9980_11030.

This pathway is Benzoate degradation - Sphingomonas donggukensis.
KEGG pathway sdon00362
Class: Metabolism > Xenobiotics biodegradation and metabolism
